Organism: Jejuia pallidilutea. Proteins placed by automatic annotation (unreviewed entries).

Sub-pathway: D-alanine from L-alanine
Step 1 of 1: alanine racemase (EC 5.1.1.1). Genes: JCM19538_2148 (A0A090VX26)
  L-alanine = D-alanine [RHEA:20249]

Pathway: D-alanine biosynthesis (amino-acid biosynthesis) in Jejuia pallidilutea.
